Organism: Tripterygium wilfordii
Source: MapMan bin assignment (PLAZA 5.0)

Proton:cation antiporter (7):
TWI56G0507, TWI63G0350, TWI09G0660, TWI56G1127, TWI38G1584, TWI12G1453, TWI59G0923

Proton:lithium/sodium cation antiporter (2):
TWI74G0523, TWI56G1413

MapMan bin: Solute transport > carrier-mediated transport > CPA superfamily > CPA-1 family
Identifier: 24.2.8.1
Parent bin: Solute transport > carrier-mediated transport > CPA superfamily
Child terms with annotated genes: Solute transport > carrier-mediated transport > CPA superfamily > CPA-1 family > proton:cation antiporter (NHX) (7); Solute transport > carrier-mediated transport > CPA superfamily > CPA-1 family > proton:lithium/sodium cation antiporter (SOS1) (2)
